Exchange and demand reactions in Pseudoalteromonas translucida KMM 520
Subsystem of EMBL GEMs Pseudoalteromonas translucida KMM 520, a genome-scale metabolic model of Pseudoalteromonas translucida KMM 520. It holds 220 reactions.

Boundary reactions, extracellular space, both ways: D-Glucose; H2O; 1,4-alpha-D-glucan; H+; 2-Phosphoglycolate; 3,4-Dihydroxyphenylacetaldehyde; L-Leucine; 3-Methylbutanoic acid; L-alanine-D-glutamate-meso-2,6-diaminoheptanedioate; L-Alanine; Chloride; L-alanine-D-glutamate-meso-2,6-diaminoheptanedioate-D-alanine; 5-Methylthio-D-ribose; Dextrin; L-Arabinose; 4-Aminobutanoate; Acetoacetate; Acetaldehyde; N-Acetyl-D-galactosamine 1-phosphate; N-Acetyl-D-glucosamine 1-phosphate; Acetate; Choline; N-Acetylneuraminate; Phosphate; O-Acetyl-L-serine; Inosine; Ammonium; Adenine; Agmatine; L-Malate; D-Alanyl-D-alanine; L-Asparagine; L-Cysteine; D-Alanine; L-Glutamine; Glycine; L-Serine; L-Threonine; L-Arginine; Allantoin; AMP; Cys-Gly; Maltose; Amylose (n=300 repeat units, alpha-1,4-glc); N-Acetyl-D-glucosamine(anhydrous)N-Acetylmuramic acid; D Arabinose; Fe3+; L-Lysine; Ornithine; L-Aspartate; L-Phenylalanine; Arsenite; Arsenate; Potassium; L-Proline; Methanol; Butyrate (n-C4:0); Benzoate; Calcium; 1,5-Diaminopentane; N,N'-diacetylchitobiose; Citrate; Magnesium; Mn2+; Co2+; Zinc; Succinate; Formate; Cold adapted KDO(2)-lipid (A); CMP; CO2; Coniferol; Cu2+; Cu+; Cyanate; O2; L-Glutamate; Cytidine; Diacetyl; Deoxyadenosine; Deoxyinosine; DAMP; Decanoate (n-C10:0); DCMP; Deoxycytidine; Dodecanoate (n-C12:0); 2-Dehydro-3-deoxy-D-gluconate; DGMP; Deoxyguanosine; DIMP; D-Lactate; Dimethyl sulfide; Dimethyl sulfoxide; Dopamine; D-Serine; DTMP; DUMP; Deoxyuridine; Phosphoethanolamine KDO(2)-lipid (A); D-Galacturonate; Hexadecanoate (n-C16:0); Hexadecenoate (n-C16:1); Octadecanoate (n-C18:0); Octadecenoate (n-C18:1); Tetradecanoate (n-C14:0); Ethanolamine; Ethanol; H2; Formaldehyde; Fe2+; Enterochelin; Fe-enterobactin; Formamide; D-Fructose; D-Fructuronate; Fumarate; D-Glucose 1-phosphate; Sn-Glycero-3-phosphocholine; Sn-Glycero-3-phosphoethanolamine; Glycerophosphoglycerol; Sn-Glycero-3-phospho-1-inositol; Glycerophosphoserine; Alpha-D-Galactose 1-phosphate; D-Galactose; Beta D-Galactose; Reduced glutathione; D-Gluconate; D-Glucuronate 1-phosphate; D-Glucuronate; Glycerol 3-phosphate; Glycine betaine; Glycerol 2-phosphate; (R)-Glycerate; Glycolate; Glycogen (n=1500 repeat units) (glc alpha 1,4/6 glc); Glycerol; 4-Amino-4-deoxy-L-arabinose modified core oligosaccharide lipid A (G. metallireducens, variant 1); GMP; Guanosine; Oxidized glutathione; Hydrogen peroxide; Guanine; Hydrogen sulfide; L-Histidine; L-Homoserine; 4-Hydroxyphenylacetate; Hypoxanthine; Hexanoate (n-C6:0); Taurine; Isobutyrate.

Boundary reactions, extracellular space, both ways: L-Isoleucine; IMP; Indole; Myo-Inositol; KDO(2)-lipid IV(A); Lactose; L-alanine-D-glutamate; L-alanine-L-glutamate; L-Lactate; Maltohexaose; Melibiose; Undecaprenyl diphosphate; Nitrous oxide; Nicotinate; NMN; Nitrite; UMP; N Ribosylnicotinamide C11H15N2O5; Nitrate; Nitric oxide; Uridine; Oxaloacetate; Octanoate (n-C8:0); Phenylacetaldehyde; (R)-Pantothenate; Propanal; Propionate (n-C3:0); Phenylpropanoate; L-Prolinylglycine; Putrescine; Pyruvate; Quinate; UDPglucose; Sulfate; L-Tryptophan; L-Tyrosine; L-Valine; Spermidine; UDPgalactose; Urea; Salmochelin-S4-Fe-III; Salmochelin-S4; Sulfite; Sulfur; Sucrose; D-tartrate; Tetrathionate; Thymidine; Thymine; Trimethylamine; Trimethylamine N-oxide; Toluene; Trehalose; Thiosulfate; Tetradecenoate (n-C14:1); UDP-N-acetyl-D-glucosamine; Undecaprenyl phosphate; UDP-N-acetyl-D-galactosamine; UDP-D-glucuronate; Uracil; Xanthine; Xanthosine 5'-phosphate; Xanthosine; L-Xylulose.

Boundary reactions, cytosol, leaves the system: 2-Octaprenyl-6-hydroxyphenol; 4-Hydroxy-benzyl alcohol; 5'-deoxyribose; Heme O; Lipoate (protein bound); Siroheme.